Organism: Mesembrinibis cayennensis. Proteins placed by automatic annotation (unreviewed entries).

Member: gamma-glutamyltransferase (EC 2.3.2.2); glutathione gamma-glutamate hydrolase (EC 3.4.19.13); leukotriene-C4 hydrolase (EC 3.4.19.14). Genes: Ggt5 (MESCAY_R11905, A0A7L0P2L6)
  an N-terminal (5-L-glutamyl)-[peptide] + an alpha-amino acid = 5-L-glutamyl amino acid + an N-terminal L-alpha-aminoacyl-[peptide] [RHEA:23904]
  glutathione + H2O = L-cysteinylglycine + L-glutamate [RHEA:28807]
  an S-substituted glutathione + H2O = an S-substituted L-cysteinylglycine + L-glutamate [RHEA:59468]
  leukotriene C4 + H2O = leukotriene D4 + L-glutamate [RHEA:31563]
  S-[(2E,6E,10E)-geranylgeranyl]-L-glutathione + H2O = S-[(2E,6E,10E)-geranylgeranyl]-L-cysteinylglycine + L-glutamate [RHEA:65120]
Member: gamma-glutamyltransferase (EC 2.3.2.2); glutathione gamma-glutamate hydrolase (EC 3.4.19.13). Genes: Ggt1 (MESCAY_R10325, A0A7L0P2I0)
  an N-terminal (5-L-glutamyl)-[peptide] + an alpha-amino acid = 5-L-glutamyl amino acid + an N-terminal L-alpha-aminoacyl-[peptide] [RHEA:23904]
  an S-substituted glutathione + H2O = an S-substituted L-cysteinylglycine + L-glutamate [RHEA:59468]
  glutathione + H2O = L-cysteinylglycine + L-glutamate [RHEA:28807]

Pathway: glutathione metabolism (sulfur metabolism) in Mesembrinibis cayennensis.
